Oxidative phosphorylation in Virgisporangium aurantiacum

Class: Energy metabolism. Proteins placed by automatic annotation (unreviewed entries).

Member: cytochrome-c oxidase (EC 7.1.1.9). Genes: coxA (Vau01_054610, A0A8J3Z9W5)
  4 Fe(II)-[cytochrome c] + O2 + 8 H(+)(in) = 4 Fe(III)-[cytochrome c] + 2 H2O + 4 H(+)(out) [RHEA:11436]
